Organism: Populus alba x Populus glandulosa

Ligands in cell-cell communication lists:
1. Pag.A08G001354.1.v3.1: listed by PlantPhoneDB; from orthologs
2. Pag.B08G001271.1.v3.1: listed by PlantPhoneDB; from orthologs

Receptor: Pag.B01G001325.5.v3.1